N-acetylneuraminate degradation in Zobellella endophytica

Class: Amino-sugar metabolism. Proteins placed by automatic annotation (unreviewed entries).

Sub-pathway: D-fructose 6-phosphate from N-acetylneuraminate
Step 5 of 5: glucosamine-6-phosphate deaminase (EC 3.5.99.6). Genes: nagB (C7H85_01695, A0A2P7RBM7)
  alpha-D-glucosamine 6-phosphate + H2O = beta-D-fructose 6-phosphate + NH4(+) [RHEA:12172]
